# Tryptophan metabolism - Tunturiibacter psychrotolerans
KEGG pathway tpsc00380
Organism: Tunturiibacter psychrotolerans (Prokaryotes > Bacteria > Acidobacteriota > Tunturiibacter)
Projected from a reference pathway through KEGG orthologs, so not all of it need apply to this organism.
Only part of this genome's gene assignments is listed here.
Class: Metabolism > Amino acid metabolism

Reactions:
  3-Hydroxyanthranilate => Cinnavalininate. 2 3-Hydroxyanthranilate + 4 Oxygen <=> Cinnavalininate + 2 Superoxide + 2 Hydrogen peroxide + 2 H+ (R02670, EC 1.11.1.21, 1.11.1.6). Catalysed by catalase: RBB77_08830; catalase-peroxidase: katG (RBB77_17720).
  3-Hydroxykynurenamine => 4,8-Dihydroxyquinoline. 3-Hydroxykynurenamine + Oxygen <=> 4,8-Dihydroxyquinoline + Ammonia + Hydrogen peroxide (R04907, EC 1.4.3.4). Catalysed by monoamine oxidase: RBB77_18610.
  2-Oxoadipate => Glutaryl-CoA. 2-Oxoadipate + CoA + NAD+ <=> Glutaryl-CoA + CO2 + NADH + H+ (R01933, EC 1.2.1.-). Catalysed by dihydrolipoyl dehydrogenase: lpdA (RBB77_02640).
  5-Hydroxykynurenamine => 4,6-Dihydroxyquinoline. 5-Hydroxykynurenamine + H2O + Oxygen <=> 4,6-Dihydroxyquinoline + Ammonia + Hydrogen peroxide + H2O (R04908, EC 1.4.3.4). Catalysed by monoamine oxidase: RBB77_18610.
  Serotonin => 5-Hydroxyindoleacetaldehyde. Serotonin + H2O + Oxygen <=> 5-Hydroxyindoleacetaldehyde + Ammonia + Hydrogen peroxide (R02908, EC 1.4.3.4). Catalysed by monoamine oxidase: RBB77_18610.
  Tryptamine => Indole-3-acetaldehyde. Tryptamine + H2O + Oxygen <=> Indole-3-acetaldehyde + Ammonia + Hydrogen peroxide (R02173, EC 1.4.3.4). Catalysed by monoamine oxidase: RBB77_18610.
